# Cellular respiration > oxidative phosphorylation > cytochrome c reductase complex > peptidase component MPP heterodimer > subunit alpha

Organism: Asparagus officinalis
Source: MapMan bin assignment (PLAZA 5.0)

Genes assigned to this bin (2):
- evm.TU.AsparagusV1_02.777.V1.1
- evm.TU.AsparagusV1_01.2627.V1.1

Identifier: 2.4.3.3.1
Parent bin: Cellular respiration > oxidative phosphorylation > cytochrome c reductase complex > peptidase component MPP heterodimer
